Pathway: Thiamine metabolism - Parabacteroides goldsteinii
KEGG pathway pgol00730
Organism: Parabacteroides goldsteinii (Prokaryotes > Bacteria > Bacteroidota > Parabacteroides)
Derived from the reference map by orthology, which does not show that the pathway is active here.
Class: Metabolism > Metabolism of cofactors and vitamins

## Thiamine biosynthesis, archaea, AIR (+ NAD+) => TMP/TPP (module M00896, complete in this genome)
1) Glycine + NAD+ => ADP-5-ethyl-4-methylthiazole-2-carboxylate. NAD+ + Glycine + Hydrogen sulfide <=> Nicotinamide + ADP-5-ethyl-4-methylthiazole-2-carboxylate + 3 H2O (R12026, EC 2.4.2.59). Catalysed by sulfide-dependent adenosine diphosphate thiazole synthase: K6V26_06880.
2) ADP-5-ethyl-4-methylthiazole-2-carboxylate => 2-(2-Carboxy-4-methylthiazol-5-yl)ethyl phosphate. Reaction R10711. No gene is listed for this step.
3) New starting compound: Aminoimidazole ribotide => 4-Amino-2-methyl-5-(phosphooxymethyl)pyrimidine. Aminoimidazole ribotide + S-Adenosyl-L-methionine <=> 4-Amino-2-methyl-5-(phosphooxymethyl)pyrimidine + 5'-Deoxyadenosine + L-Methionine + Formate + CO (R03472, EC 4.1.99.17). Catalysed by phosphomethylpyrimidine synthase: thiC (K6V26_09105).
4) 4-Amino-2-methyl-5-(phosphooxymethyl)pyrimidine => 4-Amino-5-hydroxymethyl-2-methylpyrimidine diphosphate. ATP + 4-Amino-2-methyl-5-(phosphooxymethyl)pyrimidine <=> ADP + 4-Amino-5-hydroxymethyl-2-methylpyrimidine diphosphate (R04509, EC 2.7.4.7). Catalysed by hydroxymethylpyrimidine/phosphomethylpyrimidine kinase: thiD (K6V26_09095).
5) 4-Amino-5-hydroxymethyl-2-methylpyrimidine diphosphate + 2-(2-Carboxy-4-methylthiazol-5-yl)ethyl phosphate => Thiamin monophosphate. 4-Amino-5-hydroxymethyl-2-methylpyrimidine diphosphate + 2-(2-Carboxy-4-methylthiazol-5-yl)ethyl phosphate <=> Thiamin monophosphate + Diphosphate + CO2 (R10712, EC 2.5.1.3). Catalysed by thiamine-phosphate pyrophosphorylase: K6V26_09100.
6) Thiamin monophosphate => Thiamin diphosphate. ATP + Thiamin monophosphate <=> ADP + Thiamin diphosphate (R00617, EC 2.7.4.16). Catalysed by thiamine-monophosphate kinase: thiL (K6V26_01450).

## Thiamine salvage pathway, HMP/HET => TMP (module M00899, partly present)
1) 5-(2-Hydroxyethyl)-4-methylthiazole => 4-Methyl-5-(2-phosphooxyethyl)thiazole. Reaction R04448. No gene is listed for this step.
2) New starting compound: 4-Amino-5-hydroxymethyl-2-methylpyrimidine => 4-Amino-2-methyl-5-(phosphooxymethyl)pyrimidine. ATP + 4-Amino-5-hydroxymethyl-2-methylpyrimidine <=> ADP + 4-Amino-2-methyl-5-(phosphooxymethyl)pyrimidine (R03471, EC 2.7.1.49). Catalysed by hydroxymethylpyrimidine/phosphomethylpyrimidine kinase: thiD.
3) 4-Amino-2-methyl-5-(phosphooxymethyl)pyrimidine => 4-Amino-5-hydroxymethyl-2-methylpyrimidine diphosphate. Reaction R04509 (thiD), as in step 4 of module M00896.
4) 4-Amino-5-hydroxymethyl-2-methylpyrimidine diphosphate + 4-Methyl-5-(2-phosphooxyethyl)thiazole => Thiamin monophosphate. 4-Amino-5-hydroxymethyl-2-methylpyrimidine diphosphate + 4-Methyl-5-(2-phosphooxyethyl)thiazole <=> Diphosphate + Thiamin monophosphate (R03223, EC 2.5.1.3). Catalysed by thiamine-phosphate pyrophosphorylase: K6V26_09100.

## Further reactions
Thiamin monophosphate => Thiamine. Thiamin monophosphate + H2O <=> Thiamine + Orthophosphate (R02135, EC 3.1.3.1, 3.1.3.100). Catalysed by alkaline phosphatase: K6V26_07590; ribosome biogenesis GTPase / thiamine phosphate phosphatase: rsgA (K6V26_07690), rsgA (K6V26_25320).
Thiamine => Thiamin diphosphate. ATP + Thiamine <=> AMP + Thiamin diphosphate (R00619, EC 2.7.6.2). Catalysed by thiamine pyrophosphokinase: K6V26_18810.
Thiamin diphosphate => Thiamin monophosphate. Thiamin diphosphate + H2O <=> Thiamin monophosphate + Orthophosphate (R00615, EC 3.6.1.-). Catalysed by ribosome biogenesis GTPase / thiamine phosphate phosphatase: rsgA.
Thiamin diphosphate => Thiamin triphosphate. Thiamin diphosphate + ADP <=> Thiamin triphosphate + AMP (R11319, EC 2.7.4.3). Catalysed by adenylate kinase: K6V26_15085.
D-Glyceraldehyde 3-phosphate + Pyruvate => 1-Deoxy-D-xylulose 5-phosphate. Pyruvate + D-Glyceraldehyde 3-phosphate <=> 1-Deoxy-D-xylulose 5-phosphate + CO2 (R05636, EC 2.2.1.7). Catalysed by 1-deoxy-D-xylulose-5-phosphate synthase: dxs (K6V26_25535).

## Modules complete in this genome
Thiamine biosynthesis, archaea, AIR (+ NAD+) => TMP/TPP (M00896)
